Complex: Predicted complex FBP1-FBP2-ST6GALNAC5
Organism: Homo sapiens
Complex Portal accession: CPX-13212

Components:
- FBP2 (Fructose-1,6-bisphosphatase isozyme 2, UniProt O00757)
- FBP1 (Fructose-1,6-bisphosphatase 1, UniProt P09467)
- ST6GALNAC5 (Alpha-N-acetylgalactosaminide alpha-2,6-sialyltransferase 5, UniProt Q9BVH7)

hu.MAP: huMAP3_12551.1
Evidence: machine learning method evidence used in automatic assertion (ECO:0008004)